Regulon: Tp57577_TGAC_v2_gene8574 targets
Species: Trifolium pratense
Database: PlantRegMap
Method: promoter motif matches that lie in conserved elements or pass the FunTFBS conservation filter

Targets with a functional binding site (FunTFBS) (92):
Tp57577_TGAC_v2_gene10317, Tp57577_TGAC_v2_gene12144, Tp57577_TGAC_v2_gene12230, Tp57577_TGAC_v2_gene12296, Tp57577_TGAC_v2_gene12506, Tp57577_TGAC_v2_gene12663, Tp57577_TGAC_v2_gene12665, Tp57577_TGAC_v2_gene12699, Tp57577_TGAC_v2_gene12745, Tp57577_TGAC_v2_gene12997, Tp57577_TGAC_v2_gene13078, Tp57577_TGAC_v2_gene13847, Tp57577_TGAC_v2_gene14095, Tp57577_TGAC_v2_gene14144, Tp57577_TGAC_v2_gene14224, Tp57577_TGAC_v2_gene14380, Tp57577_TGAC_v2_gene14550, Tp57577_TGAC_v2_gene15186, Tp57577_TGAC_v2_gene15317, Tp57577_TGAC_v2_gene15641, Tp57577_TGAC_v2_gene15943, Tp57577_TGAC_v2_gene16064, Tp57577_TGAC_v2_gene16453, Tp57577_TGAC_v2_gene16696, Tp57577_TGAC_v2_gene17887,
Tp57577_TGAC_v2_gene17888, Tp57577_TGAC_v2_gene1804, Tp57577_TGAC_v2_gene18258, Tp57577_TGAC_v2_gene18624, Tp57577_TGAC_v2_gene19325, Tp57577_TGAC_v2_gene19498, Tp57577_TGAC_v2_gene19537, Tp57577_TGAC_v2_gene20023, Tp57577_TGAC_v2_gene21067, Tp57577_TGAC_v2_gene21580, Tp57577_TGAC_v2_gene21605, Tp57577_TGAC_v2_gene23147, Tp57577_TGAC_v2_gene23550, Tp57577_TGAC_v2_gene23879, Tp57577_TGAC_v2_gene24166, Tp57577_TGAC_v2_gene24382, Tp57577_TGAC_v2_gene24702, Tp57577_TGAC_v2_gene2480, Tp57577_TGAC_v2_gene25406, Tp57577_TGAC_v2_gene25529, Tp57577_TGAC_v2_gene25649, Tp57577_TGAC_v2_gene25919, Tp57577_TGAC_v2_gene26143, Tp57577_TGAC_v2_gene26279, Tp57577_TGAC_v2_gene26316,
Tp57577_TGAC_v2_gene26924, Tp57577_TGAC_v2_gene26975, Tp57577_TGAC_v2_gene28519, Tp57577_TGAC_v2_gene29394, Tp57577_TGAC_v2_gene29445, Tp57577_TGAC_v2_gene29446, Tp57577_TGAC_v2_gene30574, Tp57577_TGAC_v2_gene30578, Tp57577_TGAC_v2_gene30709, Tp57577_TGAC_v2_gene31382, Tp57577_TGAC_v2_gene31443, Tp57577_TGAC_v2_gene31556, Tp57577_TGAC_v2_gene31692, Tp57577_TGAC_v2_gene32618, Tp57577_TGAC_v2_gene32636, Tp57577_TGAC_v2_gene33568, Tp57577_TGAC_v2_gene34520, Tp57577_TGAC_v2_gene34848, Tp57577_TGAC_v2_gene34873, Tp57577_TGAC_v2_gene35364, Tp57577_TGAC_v2_gene36913, Tp57577_TGAC_v2_gene37173, Tp57577_TGAC_v2_gene37567, Tp57577_TGAC_v2_gene37569, Tp57577_TGAC_v2_gene38464,
Tp57577_TGAC_v2_gene38632, Tp57577_TGAC_v2_gene4110, Tp57577_TGAC_v2_gene4218, Tp57577_TGAC_v2_gene4404, Tp57577_TGAC_v2_gene4924, Tp57577_TGAC_v2_gene5295, Tp57577_TGAC_v2_gene5432, Tp57577_TGAC_v2_gene5861, Tp57577_TGAC_v2_gene5898, Tp57577_TGAC_v2_gene6731, Tp57577_TGAC_v2_gene7662, Tp57577_TGAC_v2_gene8575, Tp57577_TGAC_v2_gene8665, Tp57577_TGAC_v2_gene9142, Tp57577_TGAC_v2_gene9577, Tp57577_TGAC_v2_gene9828, Tp57577_TGAC_v2_gene9936

Targets with a motif in a conserved element (230):
Tp57577_TGAC_v2_gene10318, Tp57577_TGAC_v2_gene10387, Tp57577_TGAC_v2_gene10581, Tp57577_TGAC_v2_gene11198, Tp57577_TGAC_v2_gene11567, Tp57577_TGAC_v2_gene11591, Tp57577_TGAC_v2_gene11655, Tp57577_TGAC_v2_gene11698, Tp57577_TGAC_v2_gene11916, Tp57577_TGAC_v2_gene12210, Tp57577_TGAC_v2_gene12224, Tp57577_TGAC_v2_gene12237, Tp57577_TGAC_v2_gene12241, Tp57577_TGAC_v2_gene12349, Tp57577_TGAC_v2_gene12687, Tp57577_TGAC_v2_gene12713, Tp57577_TGAC_v2_gene1299, Tp57577_TGAC_v2_gene1305, Tp57577_TGAC_v2_gene13178, Tp57577_TGAC_v2_gene13325, Tp57577_TGAC_v2_gene13329, Tp57577_TGAC_v2_gene13332, Tp57577_TGAC_v2_gene13380, Tp57577_TGAC_v2_gene13460, Tp57577_TGAC_v2_gene1349,
Tp57577_TGAC_v2_gene13497, Tp57577_TGAC_v2_gene13501, Tp57577_TGAC_v2_gene14210, Tp57577_TGAC_v2_gene14248, Tp57577_TGAC_v2_gene14637, Tp57577_TGAC_v2_gene1495, Tp57577_TGAC_v2_gene14987, Tp57577_TGAC_v2_gene1509, Tp57577_TGAC_v2_gene15166, Tp57577_TGAC_v2_gene1519, Tp57577_TGAC_v2_gene15341, Tp57577_TGAC_v2_gene15483, Tp57577_TGAC_v2_gene15516, Tp57577_TGAC_v2_gene15541, Tp57577_TGAC_v2_gene15635, Tp57577_TGAC_v2_gene15789, Tp57577_TGAC_v2_gene16138, Tp57577_TGAC_v2_gene16501, Tp57577_TGAC_v2_gene16519, Tp57577_TGAC_v2_gene16521, Tp57577_TGAC_v2_gene16583, Tp57577_TGAC_v2_gene16595, Tp57577_TGAC_v2_gene16940, Tp57577_TGAC_v2_gene17261, Tp57577_TGAC_v2_gene17297,
Tp57577_TGAC_v2_gene17301, Tp57577_TGAC_v2_gene17583, Tp57577_TGAC_v2_gene17586, Tp57577_TGAC_v2_gene17602, Tp57577_TGAC_v2_gene18190, Tp57577_TGAC_v2_gene18265, Tp57577_TGAC_v2_gene18311, Tp57577_TGAC_v2_gene1861, Tp57577_TGAC_v2_gene18739, Tp57577_TGAC_v2_gene19206, Tp57577_TGAC_v2_gene19255, Tp57577_TGAC_v2_gene19361, Tp57577_TGAC_v2_gene19396, Tp57577_TGAC_v2_gene19404, Tp57577_TGAC_v2_gene19410, Tp57577_TGAC_v2_gene19422, Tp57577_TGAC_v2_gene19513, Tp57577_TGAC_v2_gene19543, Tp57577_TGAC_v2_gene19570, Tp57577_TGAC_v2_gene19831, Tp57577_TGAC_v2_gene19903, Tp57577_TGAC_v2_gene19915, Tp57577_TGAC_v2_gene19926, Tp57577_TGAC_v2_gene1995, Tp57577_TGAC_v2_gene2000,
Tp57577_TGAC_v2_gene20077, Tp57577_TGAC_v2_gene20258, Tp57577_TGAC_v2_gene20692, Tp57577_TGAC_v2_gene20964, Tp57577_TGAC_v2_gene21108, Tp57577_TGAC_v2_gene21133, Tp57577_TGAC_v2_gene21182, Tp57577_TGAC_v2_gene21360, Tp57577_TGAC_v2_gene21402, Tp57577_TGAC_v2_gene21443, Tp57577_TGAC_v2_gene22327, Tp57577_TGAC_v2_gene2236, Tp57577_TGAC_v2_gene22545, Tp57577_TGAC_v2_gene2279, Tp57577_TGAC_v2_gene22890, Tp57577_TGAC_v2_gene22896, Tp57577_TGAC_v2_gene23081, Tp57577_TGAC_v2_gene23137, Tp57577_TGAC_v2_gene23190, Tp57577_TGAC_v2_gene23303, Tp57577_TGAC_v2_gene23458, Tp57577_TGAC_v2_gene24388, Tp57577_TGAC_v2_gene24528, Tp57577_TGAC_v2_gene2483, Tp57577_TGAC_v2_gene25073,
Tp57577_TGAC_v2_gene25104, Tp57577_TGAC_v2_gene25292, Tp57577_TGAC_v2_gene25321, Tp57577_TGAC_v2_gene25615, Tp57577_TGAC_v2_gene25636, Tp57577_TGAC_v2_gene2606, Tp57577_TGAC_v2_gene26061, Tp57577_TGAC_v2_gene26069, Tp57577_TGAC_v2_gene26354, Tp57577_TGAC_v2_gene26698, Tp57577_TGAC_v2_gene26772, Tp57577_TGAC_v2_gene26876, Tp57577_TGAC_v2_gene26900, Tp57577_TGAC_v2_gene27508, Tp57577_TGAC_v2_gene27849, Tp57577_TGAC_v2_gene2785, Tp57577_TGAC_v2_gene27855, Tp57577_TGAC_v2_gene27904, Tp57577_TGAC_v2_gene28627, Tp57577_TGAC_v2_gene2866, Tp57577_TGAC_v2_gene28692, Tp57577_TGAC_v2_gene28700, Tp57577_TGAC_v2_gene28762, Tp57577_TGAC_v2_gene2907, Tp57577_TGAC_v2_gene30272,
Tp57577_TGAC_v2_gene3104, Tp57577_TGAC_v2_gene31244, Tp57577_TGAC_v2_gene31780, Tp57577_TGAC_v2_gene3190, Tp57577_TGAC_v2_gene3192, Tp57577_TGAC_v2_gene3255, Tp57577_TGAC_v2_gene32828, Tp57577_TGAC_v2_gene32857, Tp57577_TGAC_v2_gene32880, Tp57577_TGAC_v2_gene32896, Tp57577_TGAC_v2_gene33051, Tp57577_TGAC_v2_gene33235, Tp57577_TGAC_v2_gene33255, Tp57577_TGAC_v2_gene33535, Tp57577_TGAC_v2_gene3367, Tp57577_TGAC_v2_gene33712, Tp57577_TGAC_v2_gene3399, Tp57577_TGAC_v2_gene34305, Tp57577_TGAC_v2_gene34349, Tp57577_TGAC_v2_gene34447, Tp57577_TGAC_v2_gene34464, Tp57577_TGAC_v2_gene34551, Tp57577_TGAC_v2_gene34731, Tp57577_TGAC_v2_gene34892, Tp57577_TGAC_v2_gene34915,
Tp57577_TGAC_v2_gene3521, Tp57577_TGAC_v2_gene35493, Tp57577_TGAC_v2_gene35508, Tp57577_TGAC_v2_gene35518, Tp57577_TGAC_v2_gene3554, Tp57577_TGAC_v2_gene35695, Tp57577_TGAC_v2_gene35727, Tp57577_TGAC_v2_gene35730, Tp57577_TGAC_v2_gene35960, Tp57577_TGAC_v2_gene35976, Tp57577_TGAC_v2_gene36570, Tp57577_TGAC_v2_gene36738, Tp57577_TGAC_v2_gene36863, Tp57577_TGAC_v2_gene36928, Tp57577_TGAC_v2_gene37102, Tp57577_TGAC_v2_gene37136, Tp57577_TGAC_v2_gene37168, Tp57577_TGAC_v2_gene37194, Tp57577_TGAC_v2_gene37293, Tp57577_TGAC_v2_gene37316, Tp57577_TGAC_v2_gene3746, Tp57577_TGAC_v2_gene37464, Tp57577_TGAC_v2_gene37585, Tp57577_TGAC_v2_gene37617, Tp57577_TGAC_v2_gene37618,
Tp57577_TGAC_v2_gene37634, Tp57577_TGAC_v2_gene38103, Tp57577_TGAC_v2_gene38127, Tp57577_TGAC_v2_gene38167, Tp57577_TGAC_v2_gene38193, Tp57577_TGAC_v2_gene38253, Tp57577_TGAC_v2_gene38582, Tp57577_TGAC_v2_gene38602, Tp57577_TGAC_v2_gene38702, Tp57577_TGAC_v2_gene38891, Tp57577_TGAC_v2_gene38935, Tp57577_TGAC_v2_gene39001, Tp57577_TGAC_v2_gene39011, Tp57577_TGAC_v2_gene39331, Tp57577_TGAC_v2_gene39717, Tp57577_TGAC_v2_gene4099, Tp57577_TGAC_v2_gene4140, Tp57577_TGAC_v2_gene4501, Tp57577_TGAC_v2_gene5093, Tp57577_TGAC_v2_gene5187, Tp57577_TGAC_v2_gene5275, Tp57577_TGAC_v2_gene5398, Tp57577_TGAC_v2_gene5465, Tp57577_TGAC_v2_gene5647, Tp57577_TGAC_v2_gene5649,
Tp57577_TGAC_v2_gene5659, Tp57577_TGAC_v2_gene5746, Tp57577_TGAC_v2_gene5925, Tp57577_TGAC_v2_gene6117, Tp57577_TGAC_v2_gene6326, Tp57577_TGAC_v2_gene6450, Tp57577_TGAC_v2_gene6476, Tp57577_TGAC_v2_gene6564, Tp57577_TGAC_v2_gene6624, Tp57577_TGAC_v2_gene6725, Tp57577_TGAC_v2_gene6751, Tp57577_TGAC_v2_gene6763, Tp57577_TGAC_v2_gene716, Tp57577_TGAC_v2_gene7503, Tp57577_TGAC_v2_gene7753, Tp57577_TGAC_v2_gene7916, Tp57577_TGAC_v2_gene7981, Tp57577_TGAC_v2_gene7990, Tp57577_TGAC_v2_gene8038, Tp57577_TGAC_v2_gene8228, Tp57577_TGAC_v2_gene8338, Tp57577_TGAC_v2_gene8499, Tp57577_TGAC_v2_gene8528, Tp57577_TGAC_v2_gene8532, Tp57577_TGAC_v2_gene8631,
Tp57577_TGAC_v2_gene8706, Tp57577_TGAC_v2_gene8881, Tp57577_TGAC_v2_gene9448, Tp57577_TGAC_v2_gene9785, Tp57577_TGAC_v2_gene9922
